Generation of precursor metabolites and energy

Organism: Oryza brachyantha
Source: Plant Reactome R-OBR-2961031; GO: generation of precursor metabolites and energy (GO:0006091)

Inferred computationally, by protein orthology, from the curated rice pathway; names of forms and residue numbers follow that pathway's proteins.

Parent pathway: Metabolism and regulation
Contains the pathways:
- Mitochondrial pyruvate metabolism
- TCA cycle (plant)

Members (sub-pathways included) (23): LOC102701256, LOC102701346, LOC102704350, LOC102707349, LOC102709210, LOC102710341, LOC102712499, LOC102713107, LOC102713181, LOC102714983, LOC102715731, LOC102715868, LOC102718424, OB01G23480, OB01G23500, OB01G52220, OB03G12920, OB05G34190, OB07G22270, OB07G25610, OB07G33000, OB08G11580, OB09G15280